L-tryptophan biosynthesis in Sodalis praecaptivus

Class: Amino-acid biosynthesis. Proteins placed by automatic annotation (unreviewed entries).

Sub-pathway: L-tryptophan from chorismate
Step 1 of 5: anthranilate synthase (EC 4.1.3.27). Genes: trpE (Sant_1858, W0HXH3)
  chorismate + L-glutamine = anthranilate + pyruvate + L-glutamate + H(+) [RHEA:21732]
Step 2 of 5: anthranilate phosphoribosyltransferase (EC 2.4.2.18). Genes: trpD (Sant_1856, W0HXL9)
  N-(5-phospho-beta-D-ribosyl)anthranilate + diphosphate = 5-phospho-alpha-D-ribose 1-diphosphate + anthranilate [RHEA:11768]
Step 4 of 5: indole-3-glycerol-phosphate synthase (EC 4.1.1.48); phosphoribosylanthranilate isomerase (EC 5.3.1.24). Genes: trpC (Sant_1855, W0HWK9)
  1-(2-carboxyphenylamino)-1-deoxy-D-ribulose 5-phosphate + H(+) = (1S,2R)-1-C-(indol-3-yl)glycerol 3-phosphate + CO2 + H2O [RHEA:23476]
  N-(5-phospho-beta-D-ribosyl)anthranilate = 1-(2-carboxyphenylamino)-1-deoxy-D-ribulose 5-phosphate [RHEA:21540]
Step 5 of 5: tryptophan synthase (EC 4.2.1.20). Genes: trpB (Sant_1854, W0HSV2), trpA (Sant_1853, W0HXG7)
  (1S,2R)-1-C-(indol-3-yl)glycerol 3-phosphate + L-serine = D-glyceraldehyde 3-phosphate + L-tryptophan + H2O [RHEA:10532]
